Organism: Homo sapiens
Evidence: text mining, prediction, high-throughput screens or automatic expansion of pathway diagrams; not curated as such by hand

Text-mined or predicted regulation:
- Transcription factors without a cited paper, each regulates transcription of [this gene product]: CEBPA, E2F1, EGR1, FOXA1, HNF4A, TFAP2C [PAZAR, DoRothEA confidence D]; FOS [HOCOMOCO, PAZAR, DoRothEA confidence C]

Target: MYBPHL
Identifier: A2RUH7
Protein name: Myosin-binding protein H-like